Autophagy - animal - Crocuta crocuta (spotted hyena)
KEGG pathway ccru04140
Organism: Crocuta crocuta (spotted hyena) (Eukaryotes > Animals > Mammals > Carnivora)
The steps and any description are KEGG's general ones. This genome's genes are matched to them by orthology.
Only part of this genome's gene assignments is listed here.
Class: Cellular Processes > Transport and catabolism

Autophagy (or macroautophagy) is a cellular catabolic pathway involving in protein degradation, organelle turnover, and non-selective breakdown of cytoplasmic components, which is evolutionarily conserved among eukaryotes and exquisitely regulated. This progress initiates with production of the autophagosome, a double-membrane intracellular structure of reticular origin that engulfs cytoplasmic contents and ultimately fuses with lysosomes for cargo degradation. Autophagy is regulated in response to extra- or intracellular stress and signals such as starvation, growth factor deprivation and ER stress. Constitutive level of autophagy plays an important role in cellular homeostasis and maintains quality control of essential cellular components.

Interactions and regulation (reference wiring, genes placed by orthology):
* The complex of IGF1R + INS activates IRS1/IRS4/144227215 [IRS3].
* The complex of IGF1R + INS indirectly activates HRAS group (HRAS, KRAS, NRAS, MRAS, RRAS, RRAS2).
* IRS1/IRS4/144227215 [IRS3] activates PIK3CB group (PIK3CB, PIK3CD, PIK3CA, PIK3R3, PIK3R1, PIK3R2).
* PIK3CB group activates Phosphatidylinositol-3,4,5-trisphosphate by phosphorylation.
* Phosphatidylinositol-3,4,5-trisphosphate activates PDPK1.
* PDPK1 activates AKT3/AKT2/AKT1 by phosphorylation.
* AKT3/AKT2/AKT1 inhibits the complex of TSC2 + TSC1 by phosphorylation.
* The complex of TSC2 + TSC1 inhibits RHEB.
* RHEB activates the complex of DEPTOR + MTOR + AKT1S1 + MLST8.
* The complex of DEPTOR + MTOR + AKT1S1 + MLST8 activates UBE2K/IGBP1 and RPS6KB1/RPS6KB2.
* The complex of DEPTOR + MTOR + AKT1S1 + MLST8 inhibits ULK1/ULK2 and ATG13 by phosphorylation.
* RPS6KB1/RPS6KB2 indirectly inhibits IRS1/IRS4/144227215 [IRS3].
* UBE2K/IGBP1 activates PPP2CB/PPP2CA.
* PPP2CB/PPP2CA inhibits ULK1/ULK2 by dephosphorylation.
* ULK1/ULK2 activates ATG2A/ATG2B, RB1CC1, ATG13, BECN2/BECN1 and SMCR8 by phosphorylation.
* ULK1/ULK2 activates ATG14.
* ULK1/ULK2 binds ATG101.
* ATG13 activates ATG9A/ATG9B, ATG14 and VMP1.
* ATG13 binds RB1CC1 and ATG101.
* RB1CC1 activates ATG16L1/ATG16L2.
* VMP1 activates BECN2/BECN1.
* BECN2/BECN1 activates NRBF2 and PIK3C3.
* NRBF2 activates PIK3C3.
* PIK3C3 activates 1-Phosphatidyl-D-myo-inositol by phosphorylation.
* ATG14 activates NRBF2.
* ATG14 binds BECN2/BECN1.
* ATG2A/ATG2B binds WIPI2 group (WIPI2, WIPI1, WDR45, WDR45B).
* WIPI2 group activates ATG16L1/ATG16L2.
* HRAS group indirectly activates PDPK1.
* HRAS group activates RAF1.
* RAF1 activates MAP2K1/MAP2K2 by phosphorylation.
* MAP2K1/MAP2K2 activates MAPK1/MAPK3 by phosphorylation.
* MAPK1/MAPK3 activates the complex of TSC2 + TSC1 by phosphorylation.
* PTEN inhibits Phosphatidylinositol-3,4,5-trisphosphate by dephosphorylation.
* DEPTOR inhibits MTOR.
* The complex of TBK1 + TANK activates SMCR8 by phosphorylation.
* The complex of C9orf72 + WDR41 + SMCR8 activates RAB8A.
* RAB8A binds GDP.
* RAB8A binds GTP.
* RAB8A activates SQSTM1.
* RAB1A activates C9orf72.
* C9orf72 binds ULK1/ULK2, ATG13 and RB1CC1.
* HIF1A indirectly activates DDIT4 and BNIP3.
* BNIP3 inhibits RHEB and the complex of BCL2 + BCL2L1.
* The complex of BCL2 + BCL2L1 inhibits BECN2/BECN1.
* DDIT4 activates the complex of TSC2 + TSC1.
* PRKCD activates MAPK9/MAPK8/MAPK10.
* MAPK9/MAPK8/MAPK10 inhibits the complex of BCL2 + BCL2L1 by phosphorylation.
* The complex of RRAGA/144232487 [RRAGA_B] + RRAGD/RRAGC activates the complex of DEPTOR + MTOR + AKT1S1 + MLST8.
* MLST8 binds MTOR.
* STK11 activates PRKAA2/PRKAA1 by phosphorylation.
* PRKAA2/PRKAA1 activates the complex of TSC2 + TSC1 by phosphorylation.
* CAMKK2 activates PRKAA2/PRKAA1 by phosphorylation.
* MAP3K7 activates PRKAA2/PRKAA1 by phosphorylation.
* PRKACA/PRKACB inhibits PRKAA2/PRKAA1, ULK1/ULK2, ATG13 and GABARAPL1 group (GABARAPL1, GABARAP, GABARAPL2, MAP1LC3B, MAP1LC3A) by phosphorylation.
* PRKACA/PRKACB activates AKT1S1 by phosphorylation.
* AKT1S1 inhibits MTOR.
* ITPR1 inhibits BECN2/BECN1.
* TRAF6 activates ULK1/ULK2 by ubiquitination.
* TP53INP2 activates VMP1 and GABARAPL1 group.
* STX17 activates ATG14.
* SUPT20H activates ATG9A/ATG9B.
* SH3GLB1 activates UVRAG and ATG9A/ATG9B.
* UVRAG indirectly inhibits ATG14.
* UVRAG activates RUBCN and BECN2/BECN1.
* RUBCN indirectly inhibits PIK3C3.
* ERN1 indirectly activates MAPK9/MAPK8/MAPK10.
* EIF2AK3 phosphorylates EIF2S1.
* DAPK3/DAPK2/DAPK1 activates BECN2/BECN1 by phosphorylation.
* BAD inhibits the complex of BCL2 + BCL2L1.
* HMGB1 activates BECN2/BECN1.
* PIK3R4 activates PIK3C3.
* MTMR4/MTMR3 inhibits 1-Phosphatidyl-1D-myo-inositol 3-phosphate by dephosphorylation.
* 1-Phosphatidyl-1D-myo-inositol 3-phosphate activates WIPI2 group and ZFYVE1.
* MTMR14 inhibits 1-Phosphatidyl-1D-myo-inositol 3-phosphate by dephosphorylation.
* ATG7 activates ATG12 and GABARAPL1 group.
* ATG12 binds ATG5.
* ATG10 activates ATG12.
* ATG16L1/ATG16L2 binds the complex of ATG5 + ATG12.
* RAB33B activates ATG16L1/ATG16L2.
* The complex of ATG12 + ATG5 + ATG16L1/ATG16L2 activates ATG3.
* The complex of ATG12 + ATG5 + ATG16L1/ATG16L2 indirectly activates GABARAPL1 group.
* ATG3 activates GABARAPL1 group.
* PRKCQ indirectly activates GABARAPL1 group.
* ATG4B group (ATG4B, ATG4D, ATG4C, ATG4A) activates GABARAPL1 group.
* CFLAR inhibits ATG3.
* Phosphatidylethanolamine binds GABARAPL1 group.
* GABARAPL1 group binds SQSTM1 group (SQSTM1, NBR1, OPTN, CALCOCO2, TAX1BP1, WDFY3).
* SQSTM1 group binds RPS27A/UBB/144243145 [RP-S27Ae].
* STX17 binds SNAP29.
* SNAP29 binds VAMP8.
* YKT6 binds SNAP29.
* SNAP29 binds STX7.
* GABARAPL1 group binds EPG5, PLEKHM1, VPS11 group (VPS11, VPS16, VPS18, VPS33A, VPS39, VPS41), BIRC6 and GORASP2/GORASP1.
* EPG5 binds RAB7A/RAB7B.
* GORASP2/GORASP1 binds LAMP1/LAMP2.
* VPS11 group binds RAB7A/RAB7B.
* PLEKHM1 binds RAB7A/RAB7B.

Genes:
* PIK3C3 (144242627): phosphatidylinositol 3-kinase [K00914; EC 2.7.1.137]
* PIK3CB (144225483): phosphatidylinositol-4,5-bisphosphate 3-kinase catalytic subunit alpha/beta/delta [K00922; EC 2.7.1.153]
* PIK3CD (144231399): phosphatidylinositol-4,5-bisphosphate 3-kinase catalytic subunit alpha/beta/delta [K00922; EC 2.7.1.153]
* PIK3CA (144236923): phosphatidylinositol-4,5-bisphosphate 3-kinase catalytic subunit alpha/beta/delta [K00922; EC 2.7.1.153]
* PTEN (144224311): phosphatidylinositol-3,4,5-trisphosphate 3-phosphatase and dual-specificity protein phosphatase PTEN [K01110; EC 3.1.3.16, 3.1.3.48, 3.1.3.67]
* CTSB (144244384): cathepsin B [K01363; EC 3.4.22.1]
* 144219504: procathepsin L-like isoform X1 [K01365; EC 3.4.22.15]
* BAD (144227929): Bcl-2-antagonist of cell death [K02158]
* BCL2 (144242671): apoptosis regulator Bcl-2 [K02161]
* PIK3R3 (144221580): phosphoinositide-3-kinase regulatory subunit alpha/beta/delta [K02649]
* PIK3R1 (144239466): phosphoinositide-3-kinase regulatory subunit alpha/beta/delta [K02649]
* PIK3R2 (144242202): phosphoinositide-3-kinase regulatory subunit alpha/beta/delta [K02649]
* HRAS (144239339): GTPase HRas [K02833]
* RPS27A (144238565): ubiquitin-small subunit ribosomal protein S27Ae [K02977]
* 144243145: ubiquitin-small subunit ribosomal protein S27Ae [K02977]
* TRAF6 (144242511): TNF receptor-associated factor 6 [K03175; EC 2.3.2.27]
* EIF2S1 (144234027): translation initiation factor 2 subunit 1 [K03237]
* PRKACA (144232647): protein kinase A [K04345; EC 2.7.11.11]
* PRKACB (144237388): protein kinase A [K04345; EC 2.7.11.11]
* RAF1 (144221159): RAF proto-oncogene serine/threonine-protein kinase [K04366; EC 2.7.11.1]
* MAP2K1 (144217272): mitogen-activated protein kinase kinase 1 [K04368; EC 2.7.12.2]
* MAP2K2 (144216943): mitogen-activated protein kinase kinase 2 [K04369; EC 2.7.12.2]
* MAPK1 (144216498): mitogen-activated protein kinase 1/3 [K04371; EC 2.7.11.24]
* MAPK3 (144228564): mitogen-activated protein kinase 1/3 [K04371; EC 2.7.11.24]
* PPP2CB (144228950): serine/threonine-protein phosphatase 2A catalytic subunit [K04382; EC 3.1.3.16]
* PPP2CA (144235194): serine/threonine-protein phosphatase 2A catalytic subunit [K04382; EC 3.1.3.16]
* MAP3K7 (144220112): mitogen-activated protein kinase kinase kinase 7 [K04427; EC 2.7.11.25]
* MAPK9 (144216810): mitogen-activated protein kinase 8/9/10 (c-Jun N-terminal kinase) [K04440; EC 2.7.11.24]
* MAPK8 (144217028): mitogen-activated protein kinase 8/9/10 (c-Jun N-terminal kinase) [K04440; EC 2.7.11.24]
* MAPK10 (144232328): mitogen-activated protein kinase 8/9/10 (c-Jun N-terminal kinase) [K04440; EC 2.7.11.24]
* AKT3 (144229726): RAC serine/threonine-protein kinase [K04456; EC 2.7.11.1]
* AKT2 (144239761): RAC serine/threonine-protein kinase [K04456; EC 2.7.11.1]
* AKT1 (144241842): RAC serine/threonine-protein kinase [K04456; EC 2.7.11.1]
* INS (144223279): insulin [K04526]
* BCL2L1 (144235751): Bcl-2-like 1 (apoptosis regulator Bcl-X) [K04570]
* RPS6KB1 (144216295): ribosomal protein S6 kinase beta [K04688; EC 2.7.11.1]
* RPS6KB2 (144237705): ribosomal protein S6 kinase beta [K04688; EC 2.7.11.1]
* CFLAR (144217867): CASP8 and FADD-like apoptosis regulator [K04724]
* ITPR1 (144231304): inositol 1,4,5-triphosphate receptor type 1 [K04958]
* IGF1R (144230199): insulin-like growth factor 1 receptor [K05087; EC 2.7.10.1]
* TBK1 (144240786): TANK-binding kinase 1 [K05410; EC 2.7.11.10]
* PRKCD (144219509): novel protein kinase C delta type [K06068; EC 2.7.11.13]
* PDPK1 (144230437): 3-phosphoinositide dependent protein kinase-1 [K06276; EC 2.7.11.1]
* LAMP1 (144223313): lysosomal-associated membrane protein 1/2 [K06528]
* LAMP2 (144225110): lysosomal-associated membrane protein 1/2 [K06528]
* PRKAA2 (144228845): 5'-AMP-activated protein kinase, catalytic alpha subunit [K07198; EC 2.7.11.31]
* PRKAA1 (144231065): 5'-AMP-activated protein kinase, catalytic alpha subunit [K07198; EC 2.7.11.31]
* MTOR (144231382): serine/threonine-protein kinase mTOR [K07203; EC 2.7.11.1]
* TSC1 (144234986): tuberous sclerosis 1 [K07206]
* TSC2 (144230350): tuberous sclerosis 2 [K07207]
* RHEB (144229522): Ras homolog enriched in brain [K07208]
* STK11 (144228751): serine/threonine-protein kinase 11 [K07298; EC 2.7.11.1]
* CAMKK2 (144218170): calcium/calmodulin-dependent protein kinase kinase 2 [K07359; EC 2.7.11.17]
* KRAS (144240285): GTPase KRas [K07827]
* NRAS (144233955): GTPase NRas [K07828]
* RRAS (144217741): Ras-related protein R-Ras [K07829]
* RRAS2 (144229162): Ras-related protein R-Ras2 [K07830]
* MRAS (144225478): Ras-related protein M-Ras [K07831]
* RAB1A (144233468): Ras-related protein Rab-1A [K07874]
* RAB7A (144233821): Ras-related protein Rab-7A [K07897; EC 3.6.5.2]
* RAB7B (144238289): Ras-related protein Rab-7B [K07898]
* RAB8A (144242166): Ras-related protein Rab-8A [K07901]
* RAB33B (144224860): Ras-related protein Rab-33B [K07920]
* MLST8 (144230345): target of rapamycin complex subunit LST8 [K08266]
* HIF1A (144235598): hypoxia-inducible factor 1 alpha [K08268]
* ULK2 (144217164): serine/threonine-protein kinase ULK2 [K08269; EC 2.7.11.1]
* DDIT4 (144243533): DNA-damage-inducible transcript 4 [K08270]
* ATG13 (144234162): autophagy-related protein 13 [K08331]
* PIK3R4 (144220570): phosphoinositide-3-kinase, regulatory subunit 4 [K08333; EC 2.7.11.1]
* BECN2 (144229668): beclin [K08334]
* BECN1 (144243953): beclin [K08334]
* ATG12 (144216827): ubiquitin-like protein ATG12 [K08336]
* ATG7 (144221148): ubiquitin-like modifier-activating enzyme ATG7 [K08337]
* ATG5 (144244653): autophagy-related protein 5 [K08339]
* GABARAPL1 (144216599): GABA(A) receptor-associated protein [K08341]
* GABARAP (144217306): GABA(A) receptor-associated protein [K08341]
* GABARAPL2 (144223338): GABA(A) receptor-associated protein [K08341]
* ATG4B (144226711): cysteine protease ATG4 [K08342; EC 3.4.22.-]
* ATG4D (144234643): cysteine protease ATG4 [K08342; EC 3.4.22.-]
* ATG4C (144234796): cysteine protease ATG4 [K08342; EC 3.4.22.-]
* ATG4A (144239601): cysteine protease ATG4 [K08342; EC 3.4.22.-]
* ATG3 (144238069): ubiquitin-like-conjugating enzyme ATG3 [K08343]
* STX7 (144241403): syntaxin 7 [K08488]
* STX17 (144224959): syntaxin 17 [K08491]
* SNAP29 (144216495): synaptosomal-associated protein 29 [K08509]
* VAMP8 (144221459): vesicle-associated membrane protein 8 [K08512]
* YKT6 (144233015): synaptobrevin homolog YKT6 [K08516]
* UBB (144217236): ubiquitin B/C [K08770]
* DAPK3 (144217256): death-associated protein kinase [K08803; EC 2.7.11.1]
* DAPK2 (144217757): death-associated protein kinase [K08803; EC 2.7.11.1]
* DAPK1 (144219507): death-associated protein kinase [K08803; EC 2.7.11.1]
* ERN1 (144244977): serine/threonine-protein kinase/endoribonuclease IRE1 [K08852; EC 2.7.11.1, 3.1.26.-]
* EIF2AK3 (144233677): eukaryotic translation initiation factor 2-alpha kinase 3 [K08860; EC 2.7.11.1]
* MAP1LC3B (144223385): microtubule-associated protein 1 light chain [K10435]
* MAP1LC3A (144235722): microtubule-associated protein 1 light chain [K10435]
* BIRC6 (144238873): baculoviral IAP repeat-containing protein 6 (apollon) [K10586; EC 2.3.2.23]
* HMGB1 (144216149): high mobility group protein B1 [K10802]
* SH3GLB1 (144216742): endophilin-B1 [K11248]
* TANK (144229050): TRAF family member-associated NF-kappa-B activator [K12650]
* SQSTM1 (144216898): sequestosome 1 [K14381]
* BNIP3 (144230673): BCL2/adenovirus E1B 19 kDa protein-interacting protein 3 [K15464]
* IRS1 (144218611): insulin receptor substrate 1 [K16172]
* AKT1S1 (144217596): proline-rich AKT1 substrate 1 [K16184]
* RRAGA (144232267): Ras-related GTP-binding protein A/B [K16185]
* 144232487: Ras-related GTP-binding protein A/B [K16185]
* RRAGD (144220124): Ras-related GTP-binding protein C/D [K16186]
* RRAGC (144222624): Ras-related GTP-binding protein C/D [K16186]
* 144227215: insulin receptor substrate 3 [K17445]
* IRS4 (144239537): insulin receptor substrate 4 [K17446]
* RB1CC1 (144225844): RB1-inducible coiled-coil protein 1 [K17589]
* ZFYVE1 (144220416): zinc finger FYVE domain-containing protein 1 [K17603]
* UBE2K (144227312): immunoglobulin-binding protein 1 [K17606]
* IGBP1 (144240622): immunoglobulin-binding protein 1 [K17606]
* ATG10 (144228074): ubiquitin-like-conjugating enzyme ATG10 [K17888]
* ATG14 (144234989): beclin 1-associated autophagy-related key regulator [K17889]
* ATG16L1 (144226376): autophagy-related protein 16-1 [K17890]
* ATG2A (144227944): autophagy-related protein 2 [K17906]
* ATG2B (144245473): autophagy-related protein 2 [K17906]
* ATG9A (144218649): autophagy-related protein 9 [K17907]
* ATG9B (144229463): autophagy-related protein 9 [K17907]
* WIPI2 (144227176): autophagy-related protein 18 [K17908]
* WIPI1 (144245030): autophagy-related protein 18 [K17908]
* NBR1 (144224325): next to BRCA1 gene 1 protein [K17987]
* PRKCQ (144227010): novel protein kinase C theta type [K18052; EC 2.7.11.13]
* MTMR4 (144216233): myotubularin-related protein 3/4 [K18082; EC 3.1.3.48, 3.1.3.64, 3.1.3.95]
* MTMR3 (144229538): myotubularin-related protein 3/4 [K18082; EC 3.1.3.48, 3.1.3.64, 3.1.3.95]
* MTMR14 (144221118): myotubularin-related protein 14 [K18086; EC 3.1.3.64, 3.1.3.95]
* RUBCN (144234356): run domain Beclin-1 interacting and cysteine-rich containing protein [K19330]
* ATG101 (144222778): autophagy-related protein 101 [K19730]
* OPTN (144226981): optineurin [K19946]
* VPS11 (144242187): vacuolar protein sorting-associated protein 11 [K20179]
* VPS16 (144233901): vacuolar protein sorting-associated protein 16 [K20180]
* VPS18 (144231961): vacuolar protein sorting-associated protein 18 [K20181]
* VPS33A (144218143): vacuolar protein sorting-associated protein 33A [K20182]
* VPS39 (144231934): Vam6/Vps39-like protein vacuolar protein sorting-associated protein 39 [K20183]
* VPS41 (144245787): vacuolar protein sorting-associated protein 41 [K20184]
* DEPTOR (144232139): DEP domain-containing mTOR-interacting protein [K20402]
* ATG16L2 (144230003): autophagy-related protein 16-2 [K20868]
* SUPT20H (144222057): transcription factor SPT20 homolog [K21245]
* NRBF2 (144243524): nuclear receptor-binding factor 2 [K21246]
* TP53INP2 (144235785): tumor protein p53-inducible nuclear protein 2 [K21247]
* VMP1 (144216293): vacuole membrane protein 1 [K21248]
* UVRAG (144241719): UV radiation resistance-associated gene protein [K21249]
* TAX1BP1 (144241012): Tax1-binding protein 1 [K21347]
* CALCOCO2 (144242123): calcium-binding and coiled-coil domain-containing protein 2 [K21348]
* ULK1 (144231197): serine/threonine-protein kinase ULK1 [K21357; EC 2.7.11.1]
* WDFY3 (144232332): WD repeat and FYVE domain-containing protein 3 [K22262]
* WDR45 (144222461): WD repeat-containing protein 45 [K22991]
* WDR45B (144224793): WD repeat-containing protein 45 [K22991]
* PLEKHM1 (144217985): pleckstrin homology domain-containing family M member 1 [K23282]
* C9orf72 (144233274): guanine nucleotide exchange protein C9orf72 [K23609]
* WDR41 (144228101): WD repeat-containing protein 41 [K23610]
* SMCR8 (144217336): guanine nucleotide exchange protein SMCR8 [K23611]
* EPG5 (144242658): ectopic P granules protein 5 [K23883]
* GORASP2 (144220808): Golgi reassembly-stacking protein [K26797]
* GORASP1 (144239844): Golgi reassembly-stacking protein [K26797]
